A KEGG organism pathway
Organism: Desulfosudis oleivorans (Prokaryotes > Bacteria > Thermodesulfobacteriota > Desulfosudis)
Projected from a reference pathway through KEGG orthologs, so not all of it need apply to this organism.

[Reaction sequence 1 (genes listed for only part of it)]
1) Propanoyl-CoA => (S)-Methylmalonyl-CoA. Reaction R01859. No gene is listed for this step.
2) (S)-Methylmalonyl-CoA <=> (R)-Methylmalonyl-CoA. (R)-Methylmalonyl-CoA <=> (S)-Methylmalonyl-CoA (R02765, EC 5.1.99.1). Catalysed by methylmalonyl-CoA/ethylmalonyl-CoA epimerase: Dole_0080.
3) (R)-Methylmalonyl-CoA <=> Succinyl-CoA (R00833, EC 5.4.99.2). Catalysed by methylmalonyl-CoA mutase: Dole_0079.

[Further reactions]
L-Leucine <=> 4-Methyl-2-oxopentanoate. L-Leucine + 2-Oxoglutarate <=> 4-Methyl-2-oxopentanoate + L-Glutamate (R01090, EC 2.6.1.42). Catalysed by branched-chain amino acid aminotransferase: Dole_2663.
3-Methylbutanoyl-CoA => 3-Methylcrotonyl-CoA. 3-Methylbutanoyl-CoA + FAD <=> 3-Methylcrotonyl-CoA + FADH2 (R04095, EC 1.3.8.7). Catalysed by acyl-CoA dehydrogenase: Dole_0626, Dole_0934, Dole_1553, Dole_1860, Dole_1921, Dole_2903, Dole_3102, Dole_3123.
(S)-2-Methylbutanoyl-CoA => 2-Methylbut-2-enoyl-CoA. (S)-2-Methylbutanoyl-CoA + Acceptor <=> 2-Methylbut-2-enoyl-CoA + Reduced acceptor (R03172, EC 1.3.8.7). Catalysed by acyl-CoA dehydrogenase: Dole_0626, Dole_0934, Dole_1553, Dole_1860, Dole_1921, Dole_2903, Dole_3102, Dole_3123.
2-Methylacetoacetyl-CoA => Propanoyl-CoA + Acetyl-CoA. Propanoyl-CoA + Acetyl-CoA <=> CoA + 2-Methylacetoacetyl-CoA (R00927, EC 2.3.1.16). Catalysed by acetyl-CoA acyltransferase: Dole_0156, Dole_0224.
Acetyl-CoA <=> Acetoacetyl-CoA. 2 Acetyl-CoA <=> CoA + Acetoacetyl-CoA (R00238, EC 2.3.1.16, 2.3.1.9). Catalysed by acetyl-CoA C-acetyltransferase: Dole_0671, Dole_1476, Dole_1551, Dole_1778, Dole_2160, Dole_2187; acetyl-CoA acyltransferase: Dole_0156, Dole_0224.
2-Methylpropanoyl-CoA => 2-Methylprop-2-enoyl-CoA. 2-Methylpropanoyl-CoA + Acceptor <=> 2-Methylprop-2-enoyl-CoA + Reduced acceptor (R02661, EC 1.3.8.7). Catalysed by acyl-CoA dehydrogenase: Dole_0626, Dole_0934, Dole_1553, Dole_1860, Dole_1921, Dole_2903, Dole_3102, Dole_3123.
Acetoacetate => Acetoacetyl-CoA. ATP + Acetoacetate + CoA <=> AMP + Diphosphate + Acetoacetyl-CoA (R01357, EC 6.2.1.16). Catalysed by acetoacetyl-CoA synthetase: Dole_1247, Dole_1610.
L-Valine <=> 3-Methyl-2-oxobutanoic acid. L-Valine + 2-Oxoglutarate <=> 3-Methyl-2-oxobutanoic acid + L-Glutamate (R01214, EC 2.6.1.42). Catalysed by branched-chain amino acid aminotransferase: Dole_2663.
L-Isoleucine <=> (S)-3-Methyl-2-oxopentanoic acid. L-Isoleucine + 2-Oxoglutarate <=> (S)-3-Methyl-2-oxopentanoic acid + L-Glutamate (R02199, EC 2.6.1.42). Catalysed by branched-chain amino acid aminotransferase: Dole_2663.

The pathway described above: Valine, leucine and isoleucine degradation - Desulfosudis oleivorans
KEGG pathway dol00280
Class: Metabolism > Amino acid metabolism
